EMBL GEMs Niameybacter massiliensis Mt14: Galactose metabolism
Organism: Niameybacter massiliensis Mt14
4 reactions and 4 genes.
The model file names no subsystems; reactions are grouped by the subsystem or pathway that their identifiers have in BiGG, VMH, KEGG or MetaCyc, so a group may be only a fragment of its pathway.

1. 6-phospho-beta-galactosidase (6PGALSZ)
   H2O + Lactose-6-phosphate -> D-Glucose + D-Galactose 6-phosphate  (cytosol)
   Genes: WP_053984599.1

2. Galactose-6-phosphate isomerase (GAL6PI)
   D-Galactose 6-phosphate <-> D-Tagatose 6-phosphate  (cytosol)

3. Galactose 1 phosphate uridylyltransferase (GALT), EC 2.7.7.64
   Alpha-D-Galactose 1-phosphate + H+ + UTP <-> Diphosphate + UDPgalactose  (cytosol)
   Genes: WP_053985342.1 or WP_053985963.1

4. Raffinose galactohydrolase (RAFGH), EC 3.2.1.22
   H2O + Raffinose -> D-Galactose + Sucrose  (cytosol)
   Genes: WP_053985893.1